A KEGG organism pathway
Organism: Piezobacter thermophilus JCM 14636 (Prokaryotes > Bacteria > Alphaproteobacteria > Rhodobacterales)
Genes are placed on KEGG's reference pathway by orthology. The organism may not use every step.
Only part of this genome's gene assignments is listed here.

## Reactions
* L-Asparaginyl-tRNA(Asn) => L-Aspartyl-tRNA(Asn). L-Asparaginyl-tRNA(Asn) + L-Glutamate + Orthophosphate + ADP <=> L-Aspartyl-tRNA(Asn) + L-Glutamine + ATP + H2O (R04212, EC 6.3.5.6). Catalysed by aspartyl-tRNA(Asn)/glutamyl-tRNA(Gln) amidotransferase subunit B: gatB (JCM14636_08770).
* Glutaminyl-tRNA => L-Glutamyl-tRNA(Gln). Glutaminyl-tRNA + L-Glutamate + Orthophosphate + ADP <=> L-Glutamyl-tRNA(Gln) + L-Glutamine + ATP + H2O (R03905, EC 6.3.5.7). Catalysed by aspartyl-tRNA(Asn)/glutamyl-tRNA(Gln) amidotransferase subunit B: gatB.
* L-Glutamate => L-Glutamyl-tRNA(Glu). tRNA(Glu) + L-Glutamate + ATP <=> L-Glutamyl-tRNA(Glu) + Diphosphate + AMP (R05578, EC 6.1.1.17). Catalysed by glutamyl-tRNA synthetase: gltX_1 (JCM14636_17790), gltX_2 (JCM14636_26070).

This pathway is Aminoacyl-tRNA biosynthesis - Piezobacter thermophilus JCM 14636.
KEGG pathway pthr00970
Class: Genetic Information Processing > Translation
